AGORA2 Lactobacillus gasseri ERR2221164: Glutathione metabolism
Organism: Lactobacillus gasseri ERR2221164
4 reactions and 2 genes.
Reactions are grouped by the subsystem they have in other AGORA2 strains.

1. Alanyl Aminopeptidase (Cys-Gly), EC 3.4.11.1, 3.4.11.2, 3.4.11.23, 3.4.13.-, 3.4.13.18
   L-cysteinylglycine + Water => L-cysteine + Glycine  (cytoplasm)
   Genes: ERR2221164.contigs.RAST.CDS.1452 or ERR2221164.contigs.RAST.CDS.1496

2. Gamma-Glutamylcysteine Synthetase, EC 6.3.2.2
   ATP + L-cysteine + L-glutamate => ADP + gamma-L-Glutamyl-L-cysteine + proton + hydrogenphosphate  (cytoplasm)

3. Glutathione Synthetase, EC 6.3.2.3
   ATP + gamma-L-Glutamyl-L-cysteine + Glycine => ADP + Reduced glutathione + proton + hydrogenphosphate  (cytoplasm)

4. Gamma-glutamyltransferase, EC 2.3.2.2
   L-cysteinylglycine + L-glutamate => Reduced glutathione + Water  (cytoplasm)

Genes: ERR2221164.contigs.RAST.CDS.1452, ERR2221164.contigs.RAST.CDS.1496